# Protein biosynthesis > ribosome biogenesis > rRNA biosynthesis > post-transcriptional rRNA modification > pseudouridylation > H/ACA small nucleolar ribonucleoprotein (snoRNP) rRNA pseudouridylation complex > pseudouridine synthase component Nap57/CBF5

Organism: Lotus japonicus
Source: MapMan bin assignment (PLAZA 5.0)

Genes assigned to this bin (1):
- Lj6g0020967

Identifier: 17.1.1.2.2.1.1
Parent bin: Protein biosynthesis > ribosome biogenesis > rRNA biosynthesis > post-transcriptional rRNA modification > pseudouridylation > H/ACA small nucleolar ribonucleoprotein (snoRNP) rRNA pseudouridylation complex
